KDO(2)-lipid A biosynthesis in Rhodovulum euryhalinum

Class: Glycolipid biosynthesis. Proteins placed by automatic annotation (unreviewed entries).

Other members. Genes: acpP (EV655_108164, A0A4R2KBT2)
